L-lysine biosynthesis via DAP pathway in Pseudosulfitobacter pseudonitzschiae

Class: Amino-acid biosynthesis. Proteins placed by automatic annotation (unreviewed entries).

Sub-pathway: (S)-tetrahydrodipicolinate from L-aspartate
Step 1 of 4: aspartate kinase (EC 2.7.2.4). Genes: SUH3_18795 (A0A073J3P8), lysC (SULPSESMR1_02143, A0A221K1T2)
  L-aspartate + ATP = 4-phospho-L-aspartate + ADP [RHEA:23776]
Step 2 of 4: aspartate-semialdehyde dehydrogenase (EC 1.2.1.11). Genes: asd (SUH3_10655, A0A073JHP4), asd2 (SULPSESMR1_03002, A0A221K4I6)
  L-aspartate 4-semialdehyde + phosphate + NADP(+) = 4-phospho-L-aspartate + NADPH + H(+) [RHEA:24284]
Step 3 of 4: 4-hydroxy-tetrahydrodipicolinate synthase (EC 4.3.3.7). Genes: dapA (SUH3_24510, A0A073IZA8), dapA (SULPSESMR1_03475, A0A221K5W2)
  L-aspartate 4-semialdehyde + pyruvate = (2S,4S)-4-hydroxy-2,3,4,5-tetrahydrodipicolinate + H2O + H(+) [RHEA:34171]
Step 4 of 4: 4-hydroxy-tetrahydrodipicolinate reductase (EC 1.17.1.8). Genes: dapB (SUH3_11160, A0A073J6H9), dapB (SULPSESMR1_02920, A0A221K3X2)
  (S)-2,3,4,5-tetrahydrodipicolinate + NAD(+) + H2O = (2S,4S)-4-hydroxy-2,3,4,5-tetrahydrodipicolinate + NADH + H(+) [RHEA:35323]
  (S)-2,3,4,5-tetrahydrodipicolinate + NADP(+) + H2O = (2S,4S)-4-hydroxy-2,3,4,5-tetrahydrodipicolinate + NADPH + H(+) [RHEA:35331]

Sub-pathway: LL-2,6-diaminopimelate from (S)-tetrahydrodipicolinate (succinylase route)
Step 1 of 3: 2,3,4,5-tetrahydropyridine-2,6-dicarboxylate N-succinyltransferase (EC 2.3.1.117). Genes: dapD (SUH3_10180, A0A073J3G2), dapD (SULPSESMR1_03255, A0A221K4U9)
  (S)-2,3,4,5-tetrahydrodipicolinate + succinyl-CoA + H2O = (S)-2-succinylamino-6-oxoheptanedioate + CoA [RHEA:17325]
Step 3 of 3: succinyl-diaminopimelate desuccinylase (EC 3.5.1.18). Genes: dapE (SUH3_10210, A0A073J5A6), dapE (SULPSESMR1_03261, A0A221K5B2)
  N-succinyl-(2S,6S)-2,6-diaminopimelate + H2O = (2S,6S)-2,6-diaminopimelate + succinate [RHEA:22608]

Sub-pathway: DL-2,6-diaminopimelate from LL-2,6-diaminopimelate
Step 1 of 1: diaminopimelate epimerase (EC 5.1.1.7). Genes: dapF (SUH3_08830, A0A073J4E6), dapF (SULPSESMR1_03007, A0A221K4M2)
  (2S,6S)-2,6-diaminopimelate = meso-2,6-diaminopimelate [RHEA:15393]

Sub-pathway: L-lysine from DL-2,6-diaminopimelate
Step 1 of 1: diaminopimelate decarboxylase (EC 4.1.1.20). Genes: lysA (SUH3_17470, A0A073J312), lysA (SULPSESMR1_00373, A0A221JWU9)
  meso-2,6-diaminopimelate + H(+) = L-lysine + CO2 [RHEA:15101]
